1,6-anhydro-N-acetylmuramate degradation in Cohnella nanjingensis

Class: Amino-sugar metabolism. Proteins placed by automatic annotation (unreviewed entries).

Member: anhydro-N-acetylmuramic acid kinase (EC 2.7.1.170). Genes: anmK (H7C19_00125, A0A7X0VE14)
  1,6-anhydro-N-acetyl-beta-muramate + ATP + H2O = N-acetyl-D-muramate 6-phosphate + ADP + H(+) [RHEA:24952]
